Pathway: Hippo signaling pathway - fly - Hetaerina americana (American ruby spot damselfly)
KEGG pathway hamr04391
Organism: Hetaerina americana (American ruby spot damselfly) (Eukaryotes > Animals > Insects > other Insecta)
Genes are placed on KEGG's reference pathway by orthology. The organism may not use every step.
Class: Environmental Information Processing > Signal transduction

Interactions and regulation (reference wiring, genes placed by orthology)
* fj inhibits 139700302 [DCHS1_2].
* 139700302 [DCHS1_2] binds ft.
* ft indirectly inhibits dachs.
* 139690035 [CSNK1E] activates ft by phosphorylation.
* lft activates ft.
* l(2)gl inhibits aPKC.
* app indirectly activates dachs.
* fj activates ft.

Genes
* lft (139700356): (RefSeq) protein limb expression 1 homolog [K16673]
* fj (139687499): (RefSeq) extracellular serine/threonine protein kinase four-jointed [K16674]
* 139700302: protein dachsous-like [K16507]
* ft (139691434): (RefSeq) cadherin-related tumor suppressor [K16669]
* 139690035: casein kinase I-like isoform X1 [K08960; EC 2.7.11.1]
* app (139701003): (RefSeq) palmitoyltransferase ZDHHC9 isoform X1 [K16675; EC 2.3.1.225]
* Zyx (139686305): (RefSeq) thyroid receptor-interacting protein 6 [K16676]
* dachs (139693487): (RefSeq) unconventional myosin-XIX [K16677]
* l(2)gl (139691003): (RefSeq) lethal(2) giant larvae protein homolog 1 isoform X1 [K06094]
* aPKC (139695616): (RefSeq) atypical protein kinase [K06069; EC 2.7.11.13]
